FAD biosynthesis in Candidatus Protochlamydia naegleriophila

Class: Cofactor biosynthesis. Proteins placed by automatic annotation (unreviewed entries).

Sub-pathway: FAD from FMN
Step 1 of 1: FAD synthase (EC 2.7.7.2); riboflavin kinase (EC 2.7.1.26). Genes: ribF (PNK_1366, A0A0U5ES20)
  FMN + ATP + H(+) = FAD + diphosphate [RHEA:17237]
  riboflavin + ATP = FMN + ADP + H(+) [RHEA:14357]
